Chromatin organisation > post-translational histone modification > histone lysine methylation > JmjC group histone demethylase activities > histone demethylase (PKDM9)
Digitaria exilis, MapMan bin assignment (PLAZA 5.0)

Identifier: 12.3.3.8.6
Parent bin: Chromatin organisation > post-translational histone modification > histone lysine methylation > JmjC group histone demethylase activities

Genes assigned to this bin (4):
- Dexi5A01G0036040
- Dexi5B01G0035990
- Dexi9A01G0046960
- Dexi9B01G0046260
